Organism: Gossypium hirsutum
Source: MapMan bin assignment (PLAZA 5.0)

Genes assigned to this bin (5):
Gohir.D06G181500, Gohir.D10G199500, Gohir.A05G396600, Gohir.A06G172600, Gohir.A10G191700

MapMan bin: RNA biosynthesis > RNA polymerase II-dependent transcription > transcription elongation > SPT6-IWS1 transcription elongation complex > component SPT6
Identifier: 15.3.5.4.1
Parent bin: RNA biosynthesis > RNA polymerase II-dependent transcription > transcription elongation > SPT6-IWS1 transcription elongation complex
